Organism: Xenorhabdus cabanillasii. Proteins placed by automatic annotation (unreviewed entries).

Sub-pathway: 1-deoxy-D-xylulose 5-phosphate from D-glyceraldehyde 3-phosphate and pyruvate
Step 1 of 1: 1-deoxy-D-xylulose-5-phosphate synthase (EC 2.2.1.7). Genes: dxs (BDD26_1833, A0A3D9UKE4)
  D-glyceraldehyde 3-phosphate + pyruvate + H(+) = 1-deoxy-D-xylulose 5-phosphate + CO2 [RHEA:12605]

Pathway: 1-deoxy-D-xylulose 5-phosphate biosynthesis (metabolic intermediate biosynthesis) in Xenorhabdus cabanillasii.
